# Polyamine metabolism > putrescine biosynthesis

Organism: Manihot esculenta
Source: MapMan bin assignment (MapMan store resource 540)

Polyamine metabolism > putrescine biosynthesis > plastidial/nuclear pathway (4):
LOC110613776 LOC110627135 LOC110617380 LOC110613354

Polyamine metabolism > putrescine biosynthesis > cytosolic pathway (2):
LOC110628974 LOC110606464

Identifier: 8.1
Parent bin: Polyamine metabolism
Child terms with annotated genes: Polyamine metabolism > putrescine biosynthesis > plastidial/nuclear pathway (4); Polyamine metabolism > putrescine biosynthesis > cytosolic pathway (2)
